Predicted complex FUT1-PIGB-TMPRSS3
Organism: Homo sapiens
Complex Portal accession: CPX-14491

Components:
- FUT1 (Galactoside alpha-(1,2)-fucosyltransferase 1, UniProt P19526)
- TMPRSS3 (Transmembrane protease serine 3, UniProt P57727)
- PIGB (GPI alpha-1,2-mannosyltransferase 3, UniProt Q92521)

hu.MAP: huMAP3_08514.1
Evidence: machine learning method evidence used in automatic assertion (ECO:0008004)